L-proline biosynthesis in Balaenoptera musculus

Class: Amino-acid biosynthesis. Proteins placed by automatic annotation (unreviewed entries).

Sub-pathway: L-glutamate 5-semialdehyde from L-glutamate
Step 2 of 2: glutamate-5-semialdehyde dehydrogenase (EC 1.2.1.41); glutamate 5-kinase (EC 2.7.2.11). Genes: ALDH18A1 (A0A8B8VJQ6)
  L-glutamate 5-semialdehyde + phosphate + NADP(+) = L-glutamyl 5-phosphate + NADPH + H(+) [RHEA:19541]
  L-glutamate + ATP = L-glutamyl 5-phosphate + ADP [RHEA:14877]

Sub-pathway: L-glutamate 5-semialdehyde from L-ornithine
Step 1 of 1: ornithine aminotransferase (EC 2.6.1.13). Genes: OAT (A0A8B8VIM4)
  a 2-oxocarboxylate + L-ornithine = L-glutamate 5-semialdehyde + an L-alpha-amino acid [RHEA:13877]
  L-ornithine + 2-oxoglutarate = L-glutamate 5-semialdehyde + L-glutamate [RHEA:25160]

Sub-pathway: L-proline from L-glutamate 5-semialdehyde
Step 1 of 1: pyrroline-5-carboxylate reductase (EC 1.5.1.2). Genes: PYCR2 (A0A8B8W5G6), PYCR1 (A0A8B8W9V8)
  L-proline + NAD(+) = (S)-1-pyrroline-5-carboxylate + NADH + 2 H(+) [RHEA:14105]
  L-proline + NADP(+) = (S)-1-pyrroline-5-carboxylate + NADPH + 2 H(+) [RHEA:14109]
Step 1 of 1: pyrroline-5-carboxylate reductase (EC 1.5.1.2). Genes: PYCR3 (A0A8B8VQP7), PYCR1 (A0A8B8W9W5)
  L-proline + NADP(+) = (S)-1-pyrroline-5-carboxylate + NADPH + 2 H(+) [RHEA:14109]
  L-proline + NAD(+) = (S)-1-pyrroline-5-carboxylate + NADH + 2 H(+) [RHEA:14105]
